Heme O biosynthesis in Photorhabdus stackebrandtii

Class: Porphyrin-containing compound metabolism. Proteins placed by automatic annotation (unreviewed entries).

Sub-pathway: heme O from protoheme
Step 1 of 1: heme o synthase (EC 2.5.1.141). Genes: cyoE (C5470_12175, A0A7X5QMY7)
  heme b + (2E,6E)-farnesyl diphosphate + H2O = Fe(II)-heme o + diphosphate [RHEA:28070]
